Organism: Nocardioides euryhalodurans. Proteins placed by automatic annotation (unreviewed entries).

Member: glucose-1-phosphate adenylyltransferase (EC 2.7.7.27). Genes: glgC (EXE57_07995, A0A4P7GJR0)
  alpha-D-glucose 1-phosphate + ATP + H(+) = ADP-alpha-D-glucose + diphosphate [RHEA:12120]
Member: maltokinase (EC 2.7.1.175). Genes: EXE57_04890 (A0A4P7GID1)
  D-maltose + ATP = alpha-maltose 1-phosphate + ADP + H(+) [RHEA:31915]
Other members. Genes: glgB (EXE57_04895, A0A4P7GIE3)

Pathway: glycogen biosynthesis (glycan biosynthesis) in Nocardioides euryhalodurans.
